Polyprenyl Metabolism in Aquimixticola soesokkakensis CECT 8620
Subsystem of EMBL GEMs Aquimixticola soesokkakensis CECT 8620, a genome-scale metabolic model of Aquimixticola soesokkakensis CECT 8620. It holds 5 reactions and 2 genes.
The model file names no subsystems; reactions are grouped by the subsystem or pathway that their identifiers have in BiGG, VMH, KEGG or MetaCyc, so a group may be only a fragment of its pathway.

reaction | equation | compartment | EC | gene rule | PMID
DCPDPS | Farnesyl diphosphate + 7 Isopentenyl diphosphate => 7 Diphosphate + (E,E,E,E,E,E,E,Z,Z) Decaprenyl diphosphate | cytosol | - | - | -
UDPDPS2 | Isopentenyl diphosphate + (E,E,E,E,E,E,E,Z,Z) Decaprenyl diphosphate => Diphosphate + Undecaprenyl diphosphate | cytosol | - | WP_085836219.1 | -
DPPS: Decaprenyl synthase | Farnesyl diphosphate + 7 Isopentenyl diphosphate => 7 Diphosphate + All trans Decaprenyl diphosphate | cytosol | 2.5.1.91 | WP_085836219.1 | -
UDPDPS: Undecaprenyl-diphosphate synthase | Isopentenyl diphosphate + All trans Decaprenyl diphosphate => Diphosphate + Undecaprenyl diphosphate | cytosol | - | WP_085836219.1 | -
MECDPDH: 2C-methyl-D-erythritol 2,4 cyclodiphosphate dehydratase | 2-C-methyl-D-erythritol 2,4-cyclodiphosphate + H+ => 1-hydroxy-2-methyl-2-(E)-butenyl 4-diphosphate + H2O | cytosol | - | WP_085836498.1 | -